Aminoacyl-tRNA biosynthesis - Eubacterium maltosivorans
KEGG pathway emt00970
Organism: Eubacterium maltosivorans (Prokaryotes > Bacteria > Clostridia > Eubacterium)
The steps and any description are KEGG's general ones. This genome's genes are matched to them by orthology.
Class: Genetic Information Processing > Translation

[Reactions]
  L-Tyrosine => L-Tyrosyl-tRNA(Tyr). ATP + L-Tyrosine + tRNA(Tyr) <=> AMP + Diphosphate + L-Tyrosyl-tRNA(Tyr) (R02918, EC 6.1.1.1). Catalysed by tyrosyl-tRNA synthetase: CPZ25_010570.
  L-Alanine => L-Alanyl-tRNA. ATP + L-Alanine + tRNA(Ala) <=> AMP + Diphosphate + L-Alanyl-tRNA (R03038, EC 6.1.1.7). Catalysed by alanyl-tRNA synthetase: CPZ25_008950.
  L-Arginine => L-Arginyl-tRNA(Arg). ATP + L-Arginine + tRNA(Arg) <=> AMP + Diphosphate + L-Arginyl-tRNA(Arg) (R03646, EC 6.1.1.19). Catalysed by arginyl-tRNA synthetase: CPZ25_010880.
  L-Asparaginyl-tRNA(Asn) => L-Aspartyl-tRNA(Asn). L-Asparaginyl-tRNA(Asn) + L-Glutamate + Orthophosphate + ADP <=> L-Aspartyl-tRNA(Asn) + L-Glutamine + ATP + H2O (R04212, EC 6.3.5.6). Catalysed by aspartyl-tRNA(Asn)/glutamyl-tRNA(Gln) amidotransferase subunit A: gatA (CPZ25_017575); aspartyl-tRNA(Asn)/glutamyl-tRNA(Gln) amidotransferase subunit B: CPZ25_017580; aspartyl-tRNA(Asn)/glutamyl-tRNA(Gln) amidotransferase subunit C: CPZ25_017570.
  L-Cysteine => L-Cysteinyl-tRNA(Cys). ATP + L-Cysteine + tRNA(Cys) <=> AMP + Diphosphate + L-Cysteinyl-tRNA(Cys) (R03650, EC 6.1.1.16). Catalysed by cysteinyl-tRNA synthetase: CPZ25_008670.
  L-Glutamate => L-Glutamyl-tRNA(Gln). ATP + L-Glutamate + tRNA(Gln) <=> AMP + Diphosphate + L-Glutamyl-tRNA(Gln) (R03651, EC 6.1.1.24). Catalysed by nondiscriminating glutamyl-tRNA synthetase: CPZ25_019095.
  L-Glutamine => Glutaminyl-tRNA. ATP + L-Glutamine + tRNA(Gln) <=> AMP + Diphosphate + Glutaminyl-tRNA (R03652, EC 6.1.1.18). Catalysed by glutaminyl-tRNA synthetase: CPZ25_004265.
  Glutaminyl-tRNA => L-Glutamyl-tRNA(Gln). Glutaminyl-tRNA + L-Glutamate + Orthophosphate + ADP <=> L-Glutamyl-tRNA(Gln) + L-Glutamine + ATP + H2O (R03905, EC 6.3.5.7). Catalysed by aspartyl-tRNA(Asn)/glutamyl-tRNA(Gln) amidotransferase subunit A: gatA; aspartyl-tRNA(Asn)/glutamyl-tRNA(Gln) amidotransferase subunit B: CPZ25_017580; aspartyl-tRNA(Asn)/glutamyl-tRNA(Gln) amidotransferase subunit C: CPZ25_017570.
  Glycine => Glycyl-tRNA(Gly). ATP + Glycine + tRNA(Gly) <=> AMP + Diphosphate + Glycyl-tRNA(Gly) (R03654, EC 6.1.1.14). Catalysed by glycyl-tRNA synthetase: CPZ25_019330.
  L-Histidine => L-Histidyl-tRNA(His). ATP + L-Histidine + tRNA(His) <=> AMP + Diphosphate + L-Histidyl-tRNA(His) (R03655, EC 6.1.1.21). Catalysed by histidyl-tRNA synthetase: hisS (CPZ25_010565).
  L-Isoleucine => L-Isoleucyl-tRNA(Ile). ATP + L-Isoleucine + tRNA(Ile) <=> AMP + Diphosphate + L-Isoleucyl-tRNA(Ile) (R03656, EC 6.1.1.5). Catalysed by isoleucyl-tRNA synthetase: CPZ25_015260.
  L-Leucine => L-Leucyl-tRNA. ATP + L-Leucine + tRNA(Leu) <=> AMP + Diphosphate + L-Leucyl-tRNA (R03657, EC 6.1.1.4). Catalysed by leucyl-tRNA synthetase: CPZ25_007660.
  L-Lysine => L-Lysyl-tRNA. ATP + L-Lysine + tRNA(Lys) <=> AMP + Diphosphate + L-Lysyl-tRNA (R03658, EC 6.1.1.6). Catalysed by lysyl-tRNA synthetase, class II: lysS (CPZ25_009855).
  L-Methionine => L-Methionyl-tRNA. ATP + L-Methionine + tRNA(Met) <=> AMP + Diphosphate + L-Methionyl-tRNA (R03659, EC 6.1.1.10). Catalysed by methionyl-tRNA synthetase: CPZ25_012235, CPZ25_013105.
  L-Methionyl-tRNA + 10-Formyltetrahydrofolate <=> Tetrahydrofolate + N-Formylmethionyl-tRNA (R03940, EC 2.1.2.9). Catalysed by methionyl-tRNA formyltransferase: CPZ25_006700.
  L-Phenylalanine => L-Phenylalanyl-tRNA(Phe). ATP + L-Phenylalanine + tRNA(Phe) <=> AMP + Diphosphate + L-Phenylalanyl-tRNA(Phe) (R03660, EC 6.1.1.20). Catalysed by phenylalanyl-tRNA synthetase alpha chain: CPZ25_003490; phenylalanyl-tRNA synthetase beta chain: CPZ25_003485.
  L-Proline => L-Prolyl-tRNA(Pro). ATP + L-Proline + tRNA(Pro) <=> AMP + Diphosphate + L-Prolyl-tRNA(Pro) (R03661, EC 6.1.1.15). Catalysed by prolyl-tRNA synthetase: CPZ25_018810.
  L-Serine => L-Seryl-tRNA(Ser). ATP + L-Serine + tRNA(Ser) <=> AMP + Diphosphate + L-Seryl-tRNA(Ser) (R03662, EC 6.1.1.11). Catalysed by seryl-tRNA synthetase: CPZ25_006540.
  L-Threonine => L-Threonyl-tRNA(Thr). ATP + L-Threonine + tRNA(Thr) <=> AMP + Diphosphate + L-Threonyl-tRNA(Thr) (R03663, EC 6.1.1.3). Catalysed by threonyl-tRNA synthetase: CPZ25_003570.
  L-Tryptophan => L-Tryptophanyl-tRNA(Trp). ATP + L-Tryptophan + tRNA(Trp) <=> AMP + Diphosphate + L-Tryptophanyl-tRNA(Trp) (R03664, EC 6.1.1.2). Catalysed by tryptophanyl-tRNA synthetase: trpS (CPZ25_016975).
  L-Valine => L-Valyl-tRNA(Val). ATP + L-Valine + tRNA(Val) <=> AMP + Diphosphate + L-Valyl-tRNA(Val) (R03665, EC 6.1.1.9). Catalysed by valyl-tRNA synthetase: CPZ25_001375.
  L-Aspartate => L-Aspartyl-tRNA(Asp). tRNA(Asp) + L-Aspartate + ATP <=> L-Aspartyl-tRNA(Asp) + Diphosphate + AMP (R05577, EC 6.1.1.12). Catalysed by aspartyl-tRNA synthetase: CPZ25_019195.
  L-Glutamate => L-Glutamyl-tRNA(Glu). tRNA(Glu) + L-Glutamate + ATP <=> L-Glutamyl-tRNA(Glu) + Diphosphate + AMP (R05578, EC 6.1.1.24). Catalysed by nondiscriminating glutamyl-tRNA synthetase: CPZ25_019095.
  L-Serine => L-Seryl-tRNA(Sec). ATP + L-Serine + tRNA(Sec) <=> AMP + Diphosphate + L-Seryl-tRNA(Sec) (R08218, EC 6.1.1.11). Catalysed by seryl-tRNA synthetase: CPZ25_006540.

[Other genes on the map]
  CPZ25_017735: tRNA-Ala [K14218]
  CPZ25_020110: tRNA-Ala [K14218]
  CPZ25_017730: tRNA-Ala [K14218]
  CPZ25_020105: tRNA-Ala [K14218]
  CPZ25_009575: tRNA-Ala [K14218]
  CPZ25_005305: tRNA-Arg [K14219]
  CPZ25_014640: tRNA-Arg [K14219]
  CPZ25_018750: tRNA-Arg [K14219]
  CPZ25_017605: tRNA-Arg [K14219]
  CPZ25_017755: tRNA-Asn [K14220]
  CPZ25_020135: tRNA-Asn [K14220]
  CPZ25_000065: tRNA-Asp [K14221]
  CPZ25_017765: tRNA-Asp [K14221]
  CPZ25_020145: tRNA-Asp [K14221]
  CPZ25_000080: tRNA-Cys [K14222]
  CPZ25_014815: tRNA-Gln [K14223]
  CPZ25_017615: tRNA-Gln [K14223]
  CPZ25_009165: tRNA-Glu [K14224]
  CPZ25_017760: tRNA-Glu [K14224]
  CPZ25_020140: tRNA-Glu [K14224]
  CPZ25_000090: tRNA-Gly [K14225]
  CPZ25_000075: tRNA-Gly [K14225]
  CPZ25_017820: tRNA-Gly [K14225]
  CPZ25_017600: tRNA-Gly [K14225]
  CPZ25_017610: tRNA-His [K14226]
  CPZ25_017740: tRNA-Ile [K14227]
  CPZ25_020115: tRNA-Ile [K14227]
  CPZ25_009180: tRNA-Leu [K14228]
  CPZ25_017815: tRNA-Leu [K14228]
  CPZ25_004105: tRNA-Leu [K14228]
  CPZ25_017535: tRNA-Leu [K14228]
  CPZ25_015985: tRNA-Leu [K14228]
  CPZ25_008160: tRNA-Lys [K14229]
  CPZ25_017620: tRNA-Lys [K14229]
  CPZ25_017780: tRNA-Lys [K14229]
  CPZ25_020150: tRNA-Lys [K14229]
  CPZ25_009175: tRNA-Met [K14230]
  CPZ25_009170: tRNA-Met [K14230]
  CPZ25_017465: tRNA-Met [K14230]
  CPZ25_000070: tRNA-Phe [K14231]
  CPZ25_017470: tRNA-Phe [K14231]
  CPZ25_017460: tRNA-Pro [K14232]
  CPZ25_015640: tRNA-Pro [K14232]
  CPZ25_006780: tRNA-Pro [K14232]
  CPZ25_003960: tRNA-Ser [K14233]
  CPZ25_012330: tRNA-Ser [K14233]
  CPZ25_012325: tRNA-Ser [K14233]
  CPZ25_012470: tRNA-Ser [K14233]
  CPZ25_017770: tRNA-Thr [K14234]
  CPZ25_017785: tRNA-Thr [K14234]
  CPZ25_010535: tRNA-Thr [K14234]
  CPZ25_008155: tRNA-Trp [K14235]
  CPZ25_010540: tRNA-Tyr [K14236]
  CPZ25_017775: tRNA-Tyr [K14236]
  CPZ25_017790: tRNA-Tyr [K14236]
  CPZ25_014345: tRNA-Val [K14237]
  CPZ25_000060: tRNA-Val [K14237]
  CPZ25_009160: tRNA-Val [K14237]
